Abscisic acid biosynthesis

Organism: Theobroma cacao
Source: Plant Reactome R-TCA-1119374; GO: abscisic acid biosynthetic process (GO:0009688)

Inferred computationally, by protein orthology, from the curated rice pathway; names of forms and residue numbers follow that pathway's proteins.

Parent pathway: ABA biosynthesis and mediated signaling; Abscisic acid homeostasis

Steps in order:

1. 9-cis-epoxycarotenoid dioxygenase
Inputs: 9'-cis-neoxanthin [plastid] + O2 [plastid]
Outputs: C25-allenic-apo-aldehyde [plastid] + xanthoxin [cytosol]
Catalyst: Homologues of 9-cis-epoxycarotenoid dioxygenase (LOC_Os03g44380) [plastid], 9-cis-epoxycarotenoid dioxygenase activity (EC 1.13.11.51)
Where:
  C25-allenic-apo-aldehyde = (3S,5R,6R)-3,5-dihydroxy-6,7-didehydro-5,6-dihydro-12'-apo-beta-caroten-12'-al
  xanthoxin = 2-cis,4-trans-xanthoxin
  Homologues of 9-cis-epoxycarotenoid dioxygenase (LOC_Os03g44380) = any of TCM_029468, TCM_032343
Followed by: step 2

2. Xanthoxin dehydrogenase
Inputs: NAD+ + xanthoxin
Outputs: H+ + NADH + abscisic aldehyde
Takes place in: cytosol
Catalyst: TCM_042400, oxidoreductase activity (EC 1)
Followed by: step 3

3. Abscisic-aldehyde oxidase
Inputs: H2O + O2 + abscisic aldehyde
Outputs: ABA + H2O2
Takes place in: cytosol
Catalyst: Homologues of abscisic aldehyde oxidase (LOC_Os03g57680), aldehyde oxidase activity (EC 1.2.3.1)
Where:
  ABA = (+)-abscisate
  Homologues of abscisic aldehyde oxidase (LOC_Os03g57680) = any of TCM_041158, TCM_041161, TCM_041162, TCM_041159

Genes (7): TCM_029468, TCM_032343, TCM_041158, TCM_041159, TCM_041161, TCM_041162, TCM_042400